# Polycyclic aromatic hydrocarbon degradation - Burkholderia ubonensis
KEGG pathway bub00624
Organism: Burkholderia ubonensis (Prokaryotes > Bacteria > Betaproteobacteria > Burkholderia)
Projected from a reference pathway through KEGG orthologs, so not all of it need apply to this organism.
Class: Metabolism > Xenobiotics biodegradation and metabolism

[Reactions]
  Phthalate => cis-4,5-Dihydroxycyclohexa-1(6),2-diene-1,2-dicarboxylate. Phthalate + Oxygen + NADH + H+ <=> cis-4,5-Dihydroxycyclohexa-1(6),2-diene-1,2-dicarboxylate + NAD+ (R03630, EC 1.14.12.7). Catalysed by phthalate 4,5-dioxygenase: BW23_5728, BW23_5729.
  3,4-Dihydroxybenzoate => 3-Carboxy-cis,cis-muconate. 3,4-Dihydroxybenzoate + Oxygen <=> 3-Carboxy-cis,cis-muconate (R01631, EC 1.13.11.3). Catalysed by protocatechuate 3,4-dioxygenase, alpha subunit: pcaG (BW23_5001); protocatechuate 3,4-dioxygenase, beta subunit: pcaH (BW23_5002).
  Fluorene => Fluoren-9-ol. Fluorene + Oxygen + NADH + H+ <=> Fluoren-9-ol + NAD+ + H2O (R05422, EC 1.14.12.12, 1.14.12.-). Catalysed by naphthalene 1,2-dioxygenase ferredoxin component: ndoA (BW23_5817).
  Fluorene => (+)-(3S,4R)-cis-3,4-Dihydroxy-3,4-dihydrofluorene. Fluorene + Oxygen + NADH + H+ <=> (+)-(3S,4R)-cis-3,4-Dihydroxy-3,4-dihydrofluorene + NAD+ (R05423, EC 1.14.12.12). Catalysed by naphthalene 1,2-dioxygenase ferredoxin component: ndoA.
  Anthracene => Anthracene-cis-1,2-dihydrodiol. Anthracene + Oxygen + NADH + H+ <=> Anthracene-cis-1,2-dihydrodiol + NAD+ (R07704, EC 1.14.12.12). Catalysed by naphthalene 1,2-dioxygenase ferredoxin component: ndoA.
  Benzo[a]pyrene => Benzo[a]pyrene-cis-9,10-dihydrodiol. Benzo[a]pyrene + Oxygen + NADH + H+ <=> Benzo[a]pyrene-cis-9,10-dihydrodiol + NAD+ (R09159, EC 1.14.12.12). Catalysed by naphthalene 1,2-dioxygenase ferredoxin component: ndoA.

[Compounds on the reference map, across all species]
Catechol; 3,4-Dihydroxybenzoate; 3-Hydroxybenzoate; Salicylate; 3-Carboxy-cis,cis-muconate; 3-(2-Hydroxyphenyl)propanoate; Indanone; Phthalate; Dihydrocoumarin; Naphthalene-1,2-diol; 2-Carboxybenzaldehyde; Phenanthrene-3,4-diol; 1-Hydroxy-2-naphthoate; 3,4-Dihydroxyphthalate; 4,5-Dihydroxyphthalate; (+)-cis-3,4-Dihydrophenanthrene-3,4-diol; 4-Carboxy-2-hydroxymuconate semialdehyde; cis-4,5-Dihydroxycyclohexa-1(6),2-diene-1,2-dicarboxylate; (3S,4R)-3,4-Dihydroxycyclohexa-1,5-diene-1,4-dicarboxylate; Terephthalate; 4-Hydroxyphthalate; Fluoren-9-ol; Fluoren-9-one; Benzo[a]pyrene; Fluorene; 3,4-Dihydroxyfluorene; 2-Hydroxy-4-(1-oxo-1,3-dihydro-2H-inden-2-ylidene)-but-2-enoic acid; 2-Formyl-1-indanone; 3-Hydroxy-1-indanone; (+)-(3S,4R)-cis-3,4-Dihydroxy-3,4-dihydrofluorene; 3,4-Dihydroxy-3,4-dihydro-9-fluorenone; 4-Hydroxy-9-fluorenone; 1,2-Dihydroxyfluorene; 2-Hydroxy-4-(2-oxo-1,3-dihydro-2H-inden-1-ylidene)but-2-enoic acid; 1-Formyl-2-indanone; 2-Indanone; 3-Isochromanone; Phenanthrene; 2-Hydroxy-2H-benzo[h]chromene-2-carboxylate; cis-4-(1'-Hydroxynaphth-2'-yl)-2-oxobut-3-enoate; 1-Hydroxy-2-naphthaldehyde; trans-9(S),10(S)-Dihydrodiolphenanthrene; Phenanthrene-9,10-oxide; 9-Hydroxyphenanthrene; Phenanthrene-1,2-oxide; 1-Phenanthrol; 1-Methoxyphenanthrene; Anthracene; Pyrene; 1-Hydroxypyrene; (3Z)-4-(2-Carboxyphenyl)-2-oxobut-3-enoate; Anthracene-cis-1,2-dihydrodiol; 1,2-Anthracenediol; Anthracene-9,10-dihydrodiol; 9,10-Dihydroxyanthracene; Anthraquinone; 1-Methoxy-2-hydroxyanthracene; 3-(2-Carboxyvinyl)naphthalene-2-carboxylic acid; 4-(3-Hydroxy-2-naphthyl)-2-oxobut-3-enoic acid; 6,7-Benzocoumarin; 3-Hydroxy-2-naphthoate; 2,3-Dihydroxynaphthalene; 3-[6-(Carboxymethylene)cyclohexa-2,4-dien-1-ylidene]-2-oxopropanate; 1,2-Dihydrophthalic acid; 1-Hydro-1,1a-dihydroxy-9-fluorenone; 2,3-Dihydroxy-2'-carboxybiphenyl; 2-Hydroxy-6-oxo-6-(2-carboxyphenyl)-hexa-2,4-dienoate; cis-4,5-Dihydroxy-4,5-dihydropyrene; 4,5-Dihydroxypyrene; Pyrene-4,5-dione; Phenanthrene-4,5-dicarboxylate; Phenanthrene-4-carboxylate; Pyrene-4,5-oxide; trans-4,5-Dihydroxy-4,5-dihydropyrene; cis-3,4-Phenanthrenedihydrodiol-4-carboxylate; Pyrene-1,6-dione; Pyrene-1,8-dione; 1-Methoxypyrene; 1,6-Dimethoxypyrene; 1-Hydroxy-6-methoxypyrene; 1-Methoxypyrene-6,7-oxide; 1,6-Dihydroxypyrene; 1,8-Dihydroxypyrene; 1-Hydroxypyrene-6,7-oxide; 1-Hydroxypyrene-7,8-oxide; Pyrene-1,2-oxide; 1-Pyrenylsulfate; Benzo[a]pyrene-cis-4,5-dihydrodiol; cis-4-(7-Hydroxtpyren-8-yl)-2-oxobut-3-enoate; cis-4-(8-Hydroxypyren-7-yl)-2-oxobut-3-enoate; 7,8-Dihydropyrene-8-carboxylate; 7,8-Dihydropyrene-7-carboxylate; Benzo[a]pyrene-cis-7,8-dihydrodiol; Benzo[a]pyrene-cis-9,10-dihydrodiol; 4,5-Chrysenedicarboxylate; 9,10-Dihydroxybenzo[a]pyrene; 4,5-Dihydroxybenzo[a]pyrene; 11,12-Dihydroxybenzo[a]pyrene; 10-Oxabenzo[def]chrysen-9-one; 5-Chrysenecarboxylate; 4-Chrysenecarboxylate; Benzo[a]pyrene-cis-11,12-dihydrodiol; Benzo[a]pyrene-trans-11,12-dihydrodiol; Benzo[a]pyrene-11,12-epoxide; Phthalate 3,4-cis-dihydrodiol; 4-(2-Hydroxyethoxycarbonyl)benzoate; Poly(ethylene terephthalate)

[Related pathways]
  Benzoate degradation; Naphthalene degradation
